Organism: Bacillus safensis. Proteins placed by automatic annotation (unreviewed entries).

Sub-pathway: 5-phospho-alpha-D-ribose 1-diphosphate from D-ribose 5-phosphate (route I)
Step 1 of 1: ribose-phosphate diphosphokinase (EC 2.7.6.1). Genes: prs (FX981_01480, A0A0M2E9Z4)
  D-ribose 5-phosphate + ATP = 5-phospho-alpha-D-ribose 1-diphosphate + AMP + H(+) [RHEA:15609]

Not placed at a step:
Member: phosphopentomutase (EC 5.4.2.7). Genes: deoB (FX981_03204, A0A498TV49)
  alpha-D-ribose 1-phosphate = D-ribose 5-phosphate [RHEA:18793]
  2-deoxy-alpha-D-ribose 1-phosphate = 2-deoxy-D-ribose 5-phosphate [RHEA:27658]

Pathway: 5-phospho-alpha-D-ribose 1-diphosphate biosynthesis (metabolic intermediate biosynthesis) in Bacillus safensis.
